Organism: Euroglyphus maynei. Proteins placed by automatic annotation (unreviewed entries).

Sub-pathway: AMP from adenine
Step 1 of 1: adenine phosphoribosyltransferase (EC 2.4.2.7). Genes: BLA29_000991 (A0A1Y3BFQ7)
  AMP + diphosphate = 5-phospho-alpha-D-ribose 1-diphosphate + adenine [RHEA:16609]

Sub-pathway: AMP from adenosine
Step 1 of 1: adenosine kinase (EC 2.7.1.20). Genes: BLA29_013865 (A0A1Y3B7S6), BLA29_008169 (A0A1Y3BCB2), BLA29_001475 (A0A1Y3BSI4)
  adenosine + ATP = AMP + ADP + H(+) [RHEA:20824]

Pathway: AMP biosynthesis via salvage pathway (purine metabolism) in Euroglyphus maynei.
